Organism: Mucilaginibacter corticis. Proteins placed by automatic annotation (unreviewed entries).

Sub-pathway: 2-dehydro-3-deoxy-D-gluconate from pectin
Step 4 of 5: 5-dehydro-4-deoxy-D-glucuronate isomerase (EC 5.3.1.17). Genes: kduI (FO440_14300, A0A556MLV5)
  5-dehydro-4-deoxy-D-glucuronate = 3-deoxy-D-glycero-2,5-hexodiulosonate [RHEA:23896]

Pathway: pectin degradation (glycan metabolism) in Mucilaginibacter corticis.
